# beta-Alanine metabolism - Vespa crabro (European hornet)
KEGG pathway vcrb00410
Organism: Vespa crabro (European hornet) (Eukaryotes > Animals > Insects > Hymenoptera)
The steps and any description are KEGG's general ones. This genome's genes are matched to them by orthology.
Class: Metabolism > Metabolism of other amino acids

Malonate semialdehyde pathway, propanoyl-CoA => acetyl-CoA (module M00013, complete in this genome)
1) Propanoyl-CoA <=> Propenoyl-CoA. Electron-transferring flavoprotein + Propanoyl-CoA <=> Reduced electron-transferring flavoprotein + Propenoyl-CoA (R04432, EC 1.3.8.1). Catalysed by butyryl-CoA dehydrogenase: Arc42 (124423637).
2) Propenoyl-CoA <=> 3-Hydroxypropionyl-CoA. 3-Hydroxypropionyl-CoA <=> Propenoyl-CoA + H2O (R03045, EC 4.2.1.17). Catalysed by enoyl-CoA hydratase: Echs1 (124427861); enoyl-CoA hydratase / long-chain 3-hydroxyacyl-CoA dehydrogenase: Mtpalpha (124422770).
3) 3-Hydroxypropionyl-CoA <=> 3-Hydroxypropanoate. 3-Hydroxypropanoate + CoA <=> 3-Hydroxypropionyl-CoA + H2O (R03158, EC 3.1.2.4). Catalysed by 3-hydroxyisobutyryl-CoA hydrolase: 124425356, Hibch (124429099).
4) 3-Hydroxypropanoate <=> 3-Oxopropanoate. 3-Hydroxypropanoate + NAD+ <=> 3-Oxopropanoate + NADH + H+ (R01608, EC 1.1.1.59). Catalysed by 3-hydroxyisobutyrate/3-hydroxypropionate dehydrogenase: 124422669.
5) 3-Oxopropanoate => Acetyl-CoA. 3-Oxopropanoate + CoA + NAD+ <=> Acetyl-CoA + CO2 + NADH + H+ (R00705, EC 1.2.1.18, 1.2.1.27). Catalysed by malonate-semialdehyde dehydrogenase (acetylating) / methylmalonate-semialdehyde dehydrogenase: 124426451. Alternatively: 3-Oxopropanoate + CoA + NADP+ <=> Acetyl-CoA + CO2 + NADPH + H+ (R00706, EC 1.2.1.18). Catalysed by malonate-semialdehyde dehydrogenase (acetylating) / methylmalonate-semialdehyde dehydrogenase: 124426451.

Pyrimidine degradation, uracil => beta-alanine, thymine => 3-aminoisobutanoate (module M00046, complete in this genome)
1) Uracil <=> 5,6-Dihydrouracil. 5,6-Dihydrouracil + NADP+ <=> Uracil + NADPH + H+ (R00978, EC 1.3.1.2). Catalysed by dihydropyrimidine dehydrogenase (NADP+): su(r) (124431525).
2) 5,6-Dihydrouracil <=> 3-Ureidopropionate. 5,6-Dihydrouracil + H2O <=> 3-Ureidopropionate (R02269, EC 3.5.2.2). Catalysed by dihydropyrimidinase: CRMP (124432112).
3) 3-Ureidopropionate <=> beta-Alanine. 3-Ureidopropionate + H2O <=> beta-Alanine + CO2 + Ammonia (R00905, EC 3.5.1.6). Catalysed by beta-ureidopropionase: pyd3 (124427151).
4) New starting compound: Thymine => (R)-5,6-Dihydrothymine. (R)-5,6-Dihydrothymine + NADP+ <=> Thymine + NADPH + H+ (R01415, EC 1.3.1.2). Catalysed by dihydropyrimidine dehydrogenase (NADP+): su(r).
5) (R)-5,6-Dihydrothymine => (R)-3-Ureidoisobutyrate. (R)-5,6-Dihydrothymine + H2O <=> (R)-3-Ureidoisobutyrate (R03055, EC 3.5.2.2). Catalysed by dihydropyrimidinase: CRMP.
6) (R)-3-Ureidoisobutyrate => (R)-3-Amino-2-methylpropanoate. (R)-3-Ureidoisobutyrate + H2O <=> (R)-3-Amino-2-methylpropanoate + CO2 + Ammonia (R04666, EC 3.5.1.6). Catalysed by beta-ureidopropionase: pyd3.

Further reactions
beta-Alanine <=> 3-Oxopropanoate. beta-Alanine + 2-Oxoglutarate <=> 3-Oxopropanoate + L-Glutamate (R00908, EC 2.6.1.19). Catalysed by 4-aminobutyrate aminotransferase / (S)-3-amino-2-methylpropionate transaminase: Gabat (124428005).
Carnosine => beta-Alanine + L-Histidine. Carnosine + H2O <=> beta-Alanine + L-Histidine (R01166, EC 3.4.13.18). Catalysed by cytosolic nonspecific dipeptidase: Cndp2 (124432454).
L-Aspartate => beta-Alanine. L-Aspartate <=> beta-Alanine + CO2 (R00489, EC 4.1.1.11, 4.1.1.15). Catalysed by glutamate decarboxylase: Gad1 (124428495); sulfinoalanine decarboxylase / aspartate 1-decarboxylase: black (124421899), 124425472, 124428532.
Malonyl-CoA => Acetyl-CoA. Malonyl-CoA <=> Acetyl-CoA + CO2 (R00233, EC 4.1.1.9). Catalysed by malonyl-CoA decarboxylase: 124421766.
Spermine => Spermidine + 3-Aminopropanal. Spermine + Oxygen + H2O <=> Spermidine + 3-Aminopropanal + Hydrogen peroxide (R09076, EC 1.5.3.16). Catalysed by spermine oxidase: 124428640.
3-Aminopropanal => beta-Alanine. 3-Aminopropanal + NAD+ + H2O <=> beta-Alanine + NADH + H+ (R00904, EC 1.2.1.3, 1.2.1.5). Catalysed by aldehyde dehydrogenase (NAD+): 124424733, Aldh (124429971); aldehyde dehydrogenase (NAD(P)+): Aldh-III (124425917); aldehyde dehydrogenase family 7 member A1: Aldh7A1 (124426691).
4-Aminobutyraldehyde => 4-Aminobutanoate. 4-Aminobutyraldehyde + NAD+ + H2O <=> 4-Aminobutanoate + NADH + H+ (R02549, EC 1.2.1.3). Catalysed by aldehyde dehydrogenase (NAD+): 124424733, Aldh; aldehyde dehydrogenase family 7 member A1: Aldh7A1.

Other genes on the map
Acox3 (124425052): peroxisomal acyl-coenzyme
124429243: probable peroxisomal acyl-coenzyme

Modules complete in this genome
Pyrimidine degradation, uracil => beta-alanine, thymine => 3-aminoisobutanoate (M00046)
Malonate semialdehyde pathway, propanoyl-CoA => acetyl-CoA (M00013)
